AGORA2 Caecibacter massiliensis DSM 100188: Cholesterol metabolism
Organism: Caecibacter massiliensis DSM 100188
3 reactions and 2 genes.

1. Dimethylallyltranstransferase (DMATT), EC 2.5.1.1
   Dimethylallyl diphosphate + Isopentenyl diphosphate → Geranyl diphosphate + Diphosphate  (cytosol)

2. Geranyltranstransferase (GRTT), EC 2.5.1.10
   Geranyl diphosphate + Isopentenyl diphosphate → Farnesyl diphosphate + Diphosphate  (cytosol)
   Genes: BQ2660_RS00515

3. Farnesyltranstransferase (Trans, Trans, Cis-Geranylgeranyl Diphosphate-Generating) (FT), EC 2.5.1.-
   Farnesyl diphosphate + Isopentenyl diphosphate → Diphosphate + trans,trans,cis-Geranylgeranyl diphosphate  (cytosol)
   Genes: BQ2660_RS00150

Genes: BQ2660_RS00150, BQ2660_RS00515